# beta-Alanine metabolism - Seohaeicola sp. tig00000074
KEGG pathway seoh00410
Organism: Seohaeicola sp. tig00000074 (Prokaryotes > Bacteria > Alphaproteobacteria > Seohaeicola)
The steps and any description are KEGG's general ones. This genome's genes are matched to them by orthology.
Only part of this genome's gene assignments is listed here.
Class: Metabolism > Metabolism of other amino acids

## Reactions
* 5,6-Dihydrouracil <=> Uracil. 5,6-Dihydrouracil + NAD+ <=> Uracil + NADH + H+ (R00977, EC 1.3.1.1). Catalysed by dihydropyrimidine dehydrogenase (NAD+) subunit PreA: preA (ACMUJL_09940).
* 5,6-Dihydrouracil <=> 3-Ureidopropionate. 5,6-Dihydrouracil + H2O <=> 3-Ureidopropionate (R02269, EC 3.5.2.2). Catalysed by dihydropyrimidinase: hydA (ACMUJL_09920).

## Modules complete in this genome
* Pyrimidine degradation, uracil => beta-alanine, thymine => 3-aminoisobutanoate (M00046)
